Tetrahydrofolate interconversion in Micromonospora olivasterospora

Class: One-carbon metabolism. Proteins placed by automatic annotation (unreviewed entries).

Member: glycine hydroxymethyltransferase (EC 2.1.2.1). Genes: glyA (JD77_01229, A0A562I691), glyA (JD77_05094, A0A562IH77)
  (6R)-5,10-methylene-5,6,7,8-tetrahydrofolate + glycine + H2O = (6S)-5,6,7,8-tetrahydrofolate + L-serine [RHEA:15481]
Member: methylenetetrahydrofolate reductase (NADH) (EC 1.5.1.54); methylenetetrahydrofolate reductase [NAD(P)H] (EC 1.5.1.20). Genes: JD77_00644 (A0A562I4H9)
  (6S)-5-methyl-5,6,7,8-tetrahydrofolate + NAD(+) = (6R)-5,10-methylene-5,6,7,8-tetrahydrofolate + NADH + H(+) [RHEA:19821]
Member: methylenetetrahydrofolate dehydrogenase (NADP(+)) (EC 1.5.1.5); methenyltetrahydrofolate cyclohydrolase (EC 3.5.4.9). Genes: folD (JD77_05304, A0A562IGX1)
  (6R)-5,10-methylene-5,6,7,8-tetrahydrofolate + NADP(+) = (6R)-5,10-methenyltetrahydrofolate + NADPH [RHEA:22812]
  (6R)-5,10-methenyltetrahydrofolate + H2O = (6R)-10-formyltetrahydrofolate + H(+) [RHEA:23700]
Member: methenyltetrahydrofolate cyclohydrolase (EC 3.5.4.9); methylenetetrahydrofolate dehydrogenase (NADP(+)) (EC 1.5.1.5). Genes: folD (JD77_01442, A0A562I6U1)
  (6R)-5,10-methenyltetrahydrofolate + H2O = (6R)-10-formyltetrahydrofolate + H(+) [RHEA:23700]
  (6R)-5,10-methylene-5,6,7,8-tetrahydrofolate + NADP(+) = (6R)-5,10-methenyltetrahydrofolate + NADPH [RHEA:22812]
